Organism: Phalaenopsis equestris
Source: PlantRegMap

Genes with the motif in their promoter (268):
PEQU_14276, PEQU_21273, PEQU_17864, PEQU_16138, PEQU_37811, PEQU_06634, PEQU_06168, PEQU_31442, PEQU_27674, PEQU_05528, PEQU_00041, PEQU_19945, PEQU_23955, PEQU_36009, PEQU_10835, PEQU_22580, PEQU_37556, PEQU_12376, PEQU_11760, PEQU_02420, PEQU_24466, PEQU_07037, PEQU_02453, PEQU_20641, PEQU_37885,
PEQU_11584, PEQU_11329, PEQU_06922, PEQU_18530, PEQU_21758, PEQU_16863, PEQU_16456, PEQU_18009, PEQU_18074, PEQU_08203, PEQU_37158, PEQU_07311, PEQU_01124, PEQU_35447, PEQU_28419, PEQU_33378, PEQU_33540, PEQU_19505, PEQU_03916, PEQU_09760, PEQU_36459, PEQU_11433, PEQU_15809, PEQU_17269, PEQU_37746,
PEQU_03185, PEQU_11150, PEQU_09624, PEQU_40159, PEQU_29533, PEQU_41683, PEQU_08051, PEQU_05624, PEQU_18765, PEQU_31292, PEQU_22070, PEQU_03547, PEQU_01687, PEQU_04420, PEQU_33291, PEQU_11109, PEQU_33239, PEQU_08988, PEQU_04807, PEQU_17447, PEQU_07999, PEQU_38493, PEQU_24724, PEQU_02545, PEQU_07558,
PEQU_29664, PEQU_06810, PEQU_39185, PEQU_16342, PEQU_31396, PEQU_04240, PEQU_00537, PEQU_09517, PEQU_10900, PEQU_38072, PEQU_14790, PEQU_10225, PEQU_11287, PEQU_40216, PEQU_37159, PEQU_11352, PEQU_18438, PEQU_06484, PEQU_39364, PEQU_20829, PEQU_40280, PEQU_18905, PEQU_07306, PEQU_09680, PEQU_31423,
PEQU_24196, PEQU_02856, PEQU_16198, PEQU_18787, PEQU_41491, PEQU_23605, PEQU_31891, PEQU_27629, PEQU_02844, PEQU_06856, PEQU_05680, PEQU_09634, PEQU_40156, PEQU_26703, PEQU_27072, PEQU_09591, PEQU_26088, PEQU_06753, PEQU_00160, PEQU_16313, PEQU_40987, PEQU_25880, PEQU_21621, PEQU_19268, PEQU_22758,
PEQU_09533, PEQU_31816, PEQU_00221, PEQU_17216, PEQU_02432, PEQU_12600, PEQU_05682, PEQU_09037, PEQU_28811, PEQU_35642, PEQU_03029, PEQU_26697, PEQU_22317, PEQU_14514, PEQU_16687, PEQU_15882, PEQU_30136, PEQU_10899, PEQU_13584, PEQU_07227, PEQU_28201, PEQU_25827, PEQU_02506, PEQU_02805, PEQU_04932,
PEQU_38778, PEQU_25336, PEQU_41427, PEQU_14899, PEQU_39094, PEQU_10697, PEQU_23811, PEQU_19264, PEQU_19768, PEQU_08067, PEQU_01906, PEQU_06000, PEQU_14952, PEQU_30837, PEQU_04634, PEQU_09000, PEQU_40467, PEQU_39268, PEQU_07628, PEQU_39421, PEQU_40704, PEQU_27565, PEQU_25819, PEQU_06366, PEQU_14778,
PEQU_25848, PEQU_06028, PEQU_09593, PEQU_32436, PEQU_40943, PEQU_14694, PEQU_04622, PEQU_14998, PEQU_34231, PEQU_37046, PEQU_41068, PEQU_12360, PEQU_03314, PEQU_11165, PEQU_36739, PEQU_02460, PEQU_24115, PEQU_11761, PEQU_20361, PEQU_01450, PEQU_29630, PEQU_27349, PEQU_09802, PEQU_35552, PEQU_32997,
PEQU_34507, PEQU_34089, PEQU_10980, PEQU_09803, PEQU_02191, PEQU_02816, PEQU_14768, PEQU_29270, PEQU_07756, PEQU_00547, PEQU_16617, PEQU_03631, PEQU_28939, PEQU_35560, PEQU_22970, PEQU_16526, PEQU_21727, PEQU_16091, PEQU_04525, PEQU_14354, PEQU_11021, PEQU_30529, PEQU_06646, PEQU_08128, PEQU_10106,
PEQU_09891, PEQU_37474, PEQU_14982, PEQU_28011, PEQU_10586, PEQU_22874, PEQU_33836, PEQU_25642, PEQU_04593, PEQU_18935, PEQU_25681, PEQU_11943, PEQU_20336, PEQU_19370, PEQU_22177, PEQU_06541, PEQU_29038, PEQU_38078, PEQU_33653, PEQU_09869, PEQU_23255, PEQU_17921, PEQU_36977, PEQU_24096, PEQU_19062,
PEQU_16196, PEQU_33988, PEQU_37790, PEQU_13221, PEQU_34707, PEQU_19282, PEQU_14988, PEQU_09054, PEQU_18720, PEQU_16575, PEQU_22059, PEQU_30857, PEQU_15479, PEQU_31357, PEQU_07131, PEQU_23169, PEQU_00871, PEQU_15372

Regulon: PEQU_18823 targets
